# Teichoic acid biosynthesis - Stieleria neptunia
KEGG pathway snep00552
Organism: Stieleria neptunia (Prokaryotes > Bacteria > Planctomycetota > Stieleria)
Derived from the reference map by orthology, which does not show that the pathway is active here.
Class: Metabolism > Glycan biosynthesis and metabolism

Teichoic acids (TAs) are a class of cell surface glycopolymers found in the cell wall of Gram-positive bacteria. They are anionic polymers consisting of glycerol phosphate (GroP) or ribitol phosphate (RboP) repeat units linked by phosphodiester bonds. There are two types of teichoic acids: wall teichoic acid (WTA), which is attached to peptidoglycan by a disaccharide linkage unit, and lipoteichoic acid (LTA), which is attached to the plasma membrane by the Glc-DAG anchor. The repat units of both WTA and LTA may further be modified by glycosyl residues and/or D-alanine esters, generating structural variations.

## Reactions
- di-trans,poly-cis-Undecaprenyl diphosphate => di-trans,poly-cis-Undecaprenyl phosphate. di-trans,poly-cis-Undecaprenyl diphosphate + H2O <=> di-trans,poly-cis-Undecaprenyl phosphate + Orthophosphate (R05627, EC 3.6.1.27). Catalysed by undecaprenyl-diphosphatase: uppP (Enr13x_46990).
- UDP-N-acetyl-D-glucosamine + di-trans,poly-cis-Undecaprenyl phosphate => N-Acetyl-alpha-D-glucosaminyl-diphospho-ditrans,octacis-undecaprenol. UDP-N-acetyl-D-glucosamine + di-trans,poly-cis-Undecaprenyl phosphate <=> N-Acetyl-alpha-D-glucosaminyl-diphospho-ditrans,octacis-undecaprenol + UMP (R12859, EC 2.7.8.33). Catalysed by UDP-GlcNAc:undecaprenyl-phosphate/decaprenyl-phosphate GlcNAc-1-phosphate transferase: Enr13x_27710, Enr13x_40800.
- N-Acetyl-alpha-D-glucosaminyl-diphospho-ditrans,octacis-undecaprenol + UDP-N-acetyl-D-mannosamine => N-Acetyl-beta-D-mannosaminyl-(1->4)-N-acetyl-alpha-D-glucosaminyl-diphospho-ditrans,octacis-undecaprenol. UDP-N-acetyl-D-mannosamine + N-Acetyl-alpha-D-glucosaminyl-diphospho-ditrans,octacis-undecaprenol <=> N-Acetyl-beta-D-mannosaminyl-(1->4)-N-acetyl-alpha-D-glucosaminyl-diphospho-ditrans,octacis-undecaprenol + UDP (R06129, EC 2.4.1.187). Catalysed by N-acetylglucosaminyldiphosphoundecaprenol N-acetyl-beta-D-mannosaminyltransferase: wecG_1 (Enr13x_15370), wecG_2 (Enr13x_38820).
